Protein lipoylation via endogenous pathway in Helcobacillus massiliensis

Class: Protein modification. Proteins placed by automatic annotation (unreviewed entries).

Sub-pathway: protein N(6)-(lipoyl)lysine from octanoyl-[acyl-carrier-protein]
Step 1 of 2: lipoyl(octanoyl) transferase (EC 2.3.1.181). Genes: lipB (FHX50_000726, A0A839QS34)
  octanoyl-[ACP] + L-lysyl-[protein] = N(6)-octanoyl-L-lysyl-[protein] + holo-[ACP] + H(+) [RHEA:17665]
Step 2 of 2: lipoyl synthase (EC 2.8.1.8). Genes: lipA (FHX50_000727, A0A839QUE7)
  [[Fe-S] cluster scaffold protein carrying a second [4Fe-4S](2+) cluster] + N(6)-octanoyl-L-lysyl-[protein] + 2 oxidized [2Fe-2S]-[ferredoxin] + 2 S-adenosyl-L-methionine + 4 H(+) = [[Fe-S] cluster scaffold protein] + N(6)-[(R)-dihydrolipoyl]-L-lysyl-[protein] + 4 Fe(3+) + 2 hydrogen sulfide + 2 5'-deoxyadenosine + 2 L-methionine + 2 reduced [2Fe-2S]-[ferredoxin] [RHEA:16585]
